# Dioxin degradation - Pseudomonas maumuensis
KEGG pathway pmam00621
Organism: Pseudomonas maumuensis (Prokaryotes > Bacteria > other Gammaproteobacteria > Pseudomonas)
Derived from the reference map by orthology, which does not show that the pathway is active here.
Class: Metabolism > Xenobiotics biodegradation and metabolism

Dioxins and dioxin-like compounds, including PCDDs, PCDFs and PCBs, are persistent organic pollutants (POPs) that are resistant to environmental degradation. However, POPs can be degraded by certain microorganisms with acquisition of a novel set of enzymes, such as biphenyl degradation by Paraburkholderia xenovorans LB400 involving four novel enzymes encoded in operon-like structures. DDT, another POP, and carbazol are also known to be degraded in similar pathways.

Reactions
- 4-Hydroxy-2-oxopentanoate => Pyruvate + Acetaldehyde. Acetaldehyde + Pyruvate <=> 4-Hydroxy-2-oxopentanoate (R00750, EC 4.1.3.39). Catalysed by 4-hydroxy 2-oxovalerate aldolase: dmpG (KSS90_10065).
- Acetaldehyde => Acetyl-CoA. Acetaldehyde + CoA + NAD+ <=> Acetyl-CoA + NADH + H+ (R00228, EC 1.2.1.10). Catalysed by acetaldehyde dehydrogenase: KSS90_10070.
- 2-Hydroxymuconate <=> gamma-Oxalocrotonate (R03966, EC 5.3.2.6). Catalysed by 4-oxalocrotonate tautomerase: KSS90_11425.
